Organism: Chaetomium globosum CBS 148.51. Proteins placed by automatic annotation (unreviewed entries).

Sub-pathway: L-lysine from L-alpha-aminoadipate (fungal route)
Step 1 of 3: L-2-aminoadipate reductase (EC 1.2.1.95); L-aminoadipate-semialdehyde dehydrogenase (EC 1.2.1.31). Genes: CHGG_01290 (Q2HER4)
  (S)-2-amino-6-oxohexanoate + AMP + diphosphate + NADP(+) = L-2-aminoadipate + NADPH + ATP + H(+) [RHEA:46936]
  (S)-2-amino-6-oxohexanoate + NADP(+) + H2O = L-2-aminoadipate + NADPH + 2 H(+) [RHEA:12304]
  (S)-2-amino-6-oxohexanoate + NAD(+) + H2O = L-2-aminoadipate + NADH + 2 H(+) [RHEA:12308]
Step 3 of 3: saccharopine dehydrogenase (NAD(+), L-lysine-forming) (EC 1.5.1.7). Genes: CHGG_00862 (Q2HFZ2)
  L-saccharopine + NAD(+) + H2O = L-lysine + 2-oxoglutarate + NADH + H(+) [RHEA:12440]

Pathway: L-lysine biosynthesis via AAA pathway (amino-acid biosynthesis) in Chaetomium globosum CBS 148.51.
